A KEGG organism pathway
Organism: Onychostoma macrolepis (Eukaryotes > Animals > Fishes > Cypriniformes)
Derived from the reference map by orthology, which does not show that the pathway is active here.

Reaction sequence 1
1) L-Ornithine <=> L-Glutamate 5-semialdehyde. L-Ornithine + 2-Oxoglutarate <=> L-Glutamate 5-semialdehyde + L-Glutamate (R00667, EC 2.6.1.13). Catalysed by ornithine--oxo-acid transaminase: oat (131551401).
2) L-Glutamate 5-semialdehyde <=> (S)-1-Pyrroline-5-carboxylate. L-Glutamate 5-semialdehyde <=> (S)-1-Pyrroline-5-carboxylate + H2O (R03314). Non-enzymatic.
3) (S)-1-Pyrroline-5-carboxylate <=> L-Proline. L-Proline + NAD+ <=> (S)-1-Pyrroline-5-carboxylate + NADH + H+ (R01248, EC 1.5.1.2). Catalysed by pyrroline-5-carboxylate reductase: pycr1b (131549708), pycr3 (131526750), pycr1a (131538094). Alternatively: L-Proline + NADP+ <=> (S)-1-Pyrroline-5-carboxylate + NADPH + H+ (R01251, EC 1.5.1.2). Catalysed by pyrroline-5-carboxylate reductase: pycr1b, pycr3, pycr1a.
4) L-Proline => (S)-1-Pyrroline-5-carboxylate. L-Proline + Quinone <=> (S)-1-Pyrroline-5-carboxylate + Hydroquinone (R01253, EC 1.5.5.2). Catalysed by proline dehydrogenase: prodhb (131541565), prodha (131529151).

Reaction sequence 2
1) L-Arginine <=> Guanidinoacetate. L-Arginine + Glycine <=> L-Ornithine + Guanidinoacetate (R00565, EC 2.1.4.1). Catalysed by glycine amidinotransferase: gatm (131524423), 131547274.
2) Guanidinoacetate => Creatine. S-Adenosyl-L-methionine + Guanidinoacetate <=> S-Adenosyl-L-homocysteine + Creatine (R01883, EC 2.1.1.2). Catalysed by guanidinoacetate N-methyltransferase: gamt (131549858).
3) Creatine => Phosphocreatine. ATP + Creatine <=> ADP + Phosphocreatine (R01881, EC 2.7.3.2). Catalysed by creatine kinase: ckmt2b (131540943), ckmt2a (131547902), ckmt1 (131533975), ckbb (131527075), ckba (131552708); creatine kinase M-type: ckmb (131554041), ckma (131540189), zgc:172076 (131530327).
4) Phosphocreatine => Creatinine. Phosphocreatine <=> Creatinine + Orthophosphate (R07420). Non-enzymatic.

Reaction sequence 3
1) L-Glutamate => L-Glutamyl 5-phosphate. ATP + L-Glutamate <=> ADP + L-Glutamyl 5-phosphate (R00239, EC 2.7.2.11). Catalysed by delta-1-pyrroline-5-carboxylate synthetase: aldh18a1 (131551369).
2) L-Glutamyl 5-phosphate => L-Glutamate 5-semialdehyde. L-Glutamate 5-semialdehyde + Orthophosphate + NADP+ <=> L-Glutamyl 5-phosphate + NADPH + H+ (R03313, EC 1.2.1.41). Catalysed by delta-1-pyrroline-5-carboxylate synthetase: aldh18a1.
3) L-Glutamate 5-semialdehyde <=> (S)-1-Pyrroline-5-carboxylate. L-Glutamate 5-semialdehyde <=> (S)-1-Pyrroline-5-carboxylate + H2O (R03314). Non-enzymatic.
4) (S)-1-Pyrroline-5-carboxylate <=> L-Proline. Reaction R01251 (pycr1b, pycr3, pycr1a), as in step 3 of reaction sequence 1.

Reaction sequence 4
1) L-Arginine => L-Ornithine. L-Arginine + H2O <=> L-Ornithine + Urea (R00551, EC 3.5.3.1). Catalysed by arginase: arg1 (131550828), arg2 (131552118).
2) L-Ornithine => Putrescine. L-Ornithine <=> Putrescine + CO2 (R00670, EC 4.1.1.17). Catalysed by ornithine decarboxylase: odc1 (131523614).

Reaction sequence 5 (genes listed for only part of it)
1) Putrescine => N-Acetylputrescine. Reaction R01156. No gene is listed for this step.
2) N-Acetylputrescine => N4-Acetylaminobutanal. N-Acetylputrescine + H2O + Oxygen <=> N4-Acetylaminobutanal + Ammonia + Hydrogen peroxide (R04025, EC 1.4.3.4). Catalysed by monoamine oxidase: si:ch211-127i16.2 (131547965), maoa (131547269).
3) N4-Acetylaminobutanal => 4-Acetamidobutanoate. N4-Acetylaminobutanal + NAD+ + H2O <=> 4-Acetamidobutanoate + NADH + H+ (R05050, EC 1.2.1.3). Catalysed by aldehyde dehydrogenase (NAD+): 131541617, aldh3a2a (131520501), aldh3a1 (131520502), aldh16a1 (131537282), aldh3a2b (131528443); aldehyde dehydrogenase family 9 member A1: aldh9a1b (131526279), aldh9a1a.1 (131545954); aldehyde dehydrogenase family 7 member A1: aldh7a1 (131547733).
4) 4-Acetamidobutanoate => 4-Aminobutanoate. Reaction R01987. No gene is listed for this step.

Reaction sequence 6 (genes listed for only part of it)
1) L-Arginine => Agmatine. Reaction R00566. No gene is listed for this step.
2) Agmatine => Putrescine. Reaction R01157. No gene is listed for this step.
3) New starting compound: S-Adenosyl-L-methionine => S-Adenosylmethioninamine. S-Adenosyl-L-methionine + H+ <=> S-Adenosylmethioninamine + CO2 (R00178, EC 4.1.1.50). Catalysed by S-adenosylmethionine decarboxylase: amd1 (131527721).
4) S-Adenosylmethioninamine + Putrescine => Spermidine. S-Adenosylmethioninamine + Putrescine <=> 5'-Methylthioadenosine + Spermidine (R01920, EC 2.5.1.16). Catalysed by spermidine synthase: srm (131532009).

Further reactions
* L-Glutamate 5-semialdehyde => L-Glutamate. L-Glutamate 5-semialdehyde + NADP+ + H2O <=> L-Glutamate + NADPH + H+ (R13148, EC 1.2.1.88). Catalysed by 1-pyrroline-5-carboxylate dehydrogenase: aldh4a1 (131549922).
* L-Arginine => N(omega)-Hydroxyarginine. L-Arginine + Oxygen + NADPH + H+ <=> N(omega)-Hydroxyarginine + NADP+ + H2O (R00558, EC 1.14.13.39). Catalysed by nitric-oxide synthase, brain: nos1 (131540926); nitric-oxide synthase, inducible: nos2a (131540748), nos2b (131520681).
* N(omega)-Hydroxyarginine => Nitric oxide. NADPH + 2 N(omega)-Hydroxyarginine + 2 Oxygen + H+ <=> NADP+ + 2 Nitric oxide + 2 L-Citrulline + 2 H2O (R00111, EC 1.14.13.39). Catalysed by nitric-oxide synthase, brain: nos1; nitric-oxide synthase, inducible: nos2a, nos2b.
* 4-Guanidinobutanoate <=> 4-Aminobutanoate. 4-Guanidinobutanoate + H2O <=> 4-Aminobutanoate + Urea (R01990, EC 3.5.3.7). Catalysed by taurocyamine/4-guanidinobutanoate/3-guanidinopropanoate hydrolase: agmat (131531777).
* 4-Aminobutanoate => 4-Guanidinobutanoate. L-Arginine + 4-Aminobutanoate <=> L-Ornithine + 4-Guanidinobutanoate (R01989, EC 2.1.4.1). Catalysed by glycine amidinotransferase: gatm, 131547274.
* 4-Aminobutanoate => Homocarnosine. Homocarnosine + H2O <=> 4-Aminobutanoate + L-Histidine (R01992, EC 3.4.13.18). Catalysed by cytosolic nonspecific dipeptidase: cndp2 (131525934).
* Putrescine => 4-Aminobutyraldehyde. Putrescine + Oxygen + H2O <=> 4-Aminobutyraldehyde + Ammonia + Hydrogen peroxide (R01151, EC 1.4.3.22). Catalysed by diamine oxidase: aoc1 (131533599).
* 4-Aminobutyraldehyde => 4-Aminobutanoate. 4-Aminobutyraldehyde + NADP+ + H2O <=> 4-Aminobutanoate + NADPH + H+ (R01986, EC 1.2.1.3). Catalysed by aldehyde dehydrogenase (NAD+): 131541617, aldh3a2a, aldh3a1, aldh16a1, aldh3a2b; aldehyde dehydrogenase family 9 member A1: aldh9a1b, aldh9a1a.1; aldehyde dehydrogenase family 7 member A1: aldh7a1.
* 4-Aminobutyraldehyde => 4-Aminobutanoate. 4-Aminobutyraldehyde + NAD+ + H2O <=> 4-Aminobutanoate + NADH + H+ (R02549, EC 1.2.1.3). Catalysed by aldehyde dehydrogenase (NAD+): 131541617, aldh3a2a, aldh3a1, aldh16a1, aldh3a2b; aldehyde dehydrogenase family 9 member A1: aldh9a1b, aldh9a1a.1; aldehyde dehydrogenase family 7 member A1: aldh7a1.
* Putrescine => N-Acetylputrescine. Acetyl-CoA + Putrescine <=> CoA + N-Acetylputrescine (R01154, EC 2.3.1.57). Catalysed by diamine N-acetyltransferase: sat2b (131540983), sat1a.2 (131541178), 131541717, sat1b (131532932), 131544078.
* S-Adenosylmethioninamine + Spermidine => Spermine. S-Adenosylmethioninamine + Spermidine <=> 5'-Methylthioadenosine + Spermine (R02869, EC 2.5.1.22). Catalysed by spermine synthase: sms (131528791).
* Spermine => Spermidine. Spermine + Oxygen + H2O <=> Spermidine + 3-Aminopropanal + Hydrogen peroxide (R09076, EC 1.5.3.16). Catalysed by spermine oxidase: smox (131548681), paox1 (131545200).
* L-Glutamate 5-semialdehyde => L-Glutamate. L-Glutamate 5-semialdehyde + NAD+ + H2O <=> L-Glutamate + NADH + H+ (R00245, EC 1.2.1.88). Catalysed by 1-pyrroline-5-carboxylate dehydrogenase: aldh4a1.
* (S)-1-Pyrroline-5-carboxylate => L-Glutamate. (S)-1-Pyrroline-5-carboxylate + NAD+ + 2 H2O <=> L-Glutamate + NADH + H+ (R00707, EC 1.2.1.88). Catalysed by 1-pyrroline-5-carboxylate dehydrogenase: aldh4a1.
* L-Proline => Hydroxyproline. L-Proline + 2-Oxoglutarate + Oxygen <=> Hydroxyproline + Succinate + CO2 (R01252, EC 1.14.11.2). Catalysed by prolyl 4-hydroxylase: p4ha1b (131523585), p4ha1a (131550824), 131526846, p4ha3 (131520914), p4ha2 (131528586), 131528615.
* Hydroxyproline => L-1-Pyrroline-3-hydroxy-5-carboxylate. Hydroxyproline + Quinone <=> L-1-Pyrroline-3-hydroxy-5-carboxylate + Hydroquinone (R03295, EC 1.5.5.3). Catalysed by hydroxyproline dehydrogenase: prodh2 (131551143).
* L-1-Pyrroline-3-hydroxy-5-carboxylate => Hydroxyproline. Hydroxyproline + NAD+ <=> L-1-Pyrroline-3-hydroxy-5-carboxylate + NADH + H+ (R03291, EC 1.5.1.2). Catalysed by pyrroline-5-carboxylate reductase: pycr1b, pycr3, pycr1a.
* L-1-Pyrroline-3-hydroxy-5-carboxylate => Hydroxyproline. Hydroxyproline + NADP+ <=> L-1-Pyrroline-3-hydroxy-5-carboxylate + NADPH + H+ (R03293, EC 1.5.1.2). Catalysed by pyrroline-5-carboxylate reductase: pycr1b, pycr3, pycr1a.
* L-4-Hydroxyglutamate semialdehyde => L-erythro-4-Hydroxyglutamate. L-erythro-4-Hydroxyglutamate + NADH + H+ <=> L-4-Hydroxyglutamate semialdehyde + NAD+ + H2O (R05051, EC 1.2.1.88). Catalysed by 1-pyrroline-5-carboxylate dehydrogenase: aldh4a1.
* L-erythro-4-Hydroxyglutamate => (4R)-4-Hydroxy-2-oxoglutarate. L-erythro-4-Hydroxyglutamate + 2-Oxoglutarate <=> (4R)-4-Hydroxy-2-oxoglutarate + L-Glutamate (R05052, EC 2.6.1.1). Catalysed by aspartate aminotransferase, cytoplasmic: got1 (131552672), got1l1 (131546349); aspartate aminotransferase, mitochondrial: got2a (131524887), got2b (131544357).
* (4R)-4-Hydroxy-2-oxoglutarate => Glyoxylate + Pyruvate. (4R)-4-Hydroxy-2-oxoglutarate <=> Pyruvate + Glyoxylate (R00471, EC 4.1.3.16). Catalysed by 4-hydroxy-2-oxoglutarate aldolase: hoga1 (131530559).
* L-1-Pyrroline-3-hydroxy-5-carboxylate => L-erythro-4-Hydroxyglutamate. L-1-Pyrroline-3-hydroxy-5-carboxylate + NAD+ + 2 H2O <=> L-erythro-4-Hydroxyglutamate + NADH + H+ (R04444, EC 1.2.1.88). Catalysed by 1-pyrroline-5-carboxylate dehydrogenase: aldh4a1.
* L-1-Pyrroline-3-hydroxy-5-carboxylate => L-erythro-4-Hydroxyglutamate. L-1-Pyrroline-3-hydroxy-5-carboxylate + NADP+ + 2 H2O <=> L-erythro-4-Hydroxyglutamate + NADPH + H+ (R04445, EC 1.2.1.88). Catalysed by 1-pyrroline-5-carboxylate dehydrogenase: aldh4a1.
* D-Proline => 1-Pyrroline-2-carboxylate. D-Proline + Oxygen <=> 1-Pyrroline-2-carboxylate + Hydrogen peroxide (R02894, EC 1.4.3.3). Catalysed by D-amino-acid oxidase: 131541059, 131541060.
* Peptide => L-Proline. Peptide + H2O <=> L-Proline + Peptide (R00135, EC 3.4.11.5). Catalysed by cytosol aminopeptidase: lap3 (131532922).
* trans-3-Hydroxy-L-proline => 1-Pyrroline-2-carboxylate. trans-3-Hydroxy-L-proline <=> 1-Pyrroline-2-carboxylate + H2O (R04374, EC 4.2.1.77). Catalysed by trans-L-3-hydroxyproline dehydratase: 131526884.

Compounds on the reference map, across all species
Peptide; S-Adenosyl-L-methionine; Pyruvate; L-Glutamate; Glyoxylate; L-Arginine; L-Ornithine; Urea; Putrescine; L-Proline; Agmatine; Sarcosine; p-Coumaroyl-CoA; Creatine; Spermidine; 4-Aminobutanoate; Feruloyl-CoA; 5-Aminopentanoate; N-Carbamoylputrescine; L-Aspartate 4-semialdehyde; Nitric oxide; 4-Aminobutyraldehyde; Guanidinoacetate; Spermine; D-Proline; Creatinine; Homocarnosine; 1,3-Diaminopropane; 4-Guanidinobutanoate; N-Carbamoylsarcosine; 5-Amino-2-oxopentanoic acid; S-Adenosylmethioninamine; Hydroxyproline; L-Glutamate 5-semialdehyde; N-Acetyl-L-glutamate 5-semialdehyde; Nopaline; Phosphocreatine; N-Methylhydantoin; 4-Guanidinobutanal; N-Acetylputrescine; 4-Acetamidobutanoate; 4-Guanidinobutanamide; Phosphoguanidinoacetate; L-Glutamyl 5-phosphate; N2-Succinyl-L-arginine; Norspermidine; N2-Succinyl-L-ornithine; 1-Pyrroline-2-carboxylate; 5-Guanidino-2-oxopentanoate; (S)-1-Pyrroline-5-carboxylate; Octopine; L-1-Pyrroline-3-hydroxy-5-carboxylate; trans-3-Hydroxy-L-proline; N-Succinyl-L-glutamate; N-Succinyl-L-glutamate 5-semialdehyde; N(omega)-Hydroxyarginine; N4-Acetylaminobutanal; L-4-Hydroxyglutamate semialdehyde; L-Arginine phosphate; (4R)-4-Hydroxy-2-oxoglutarate; L-erythro-4-Hydroxyglutamate; Feruloylputrescine; gamma-L-Glutamylputrescine; gamma-Glutamyl-gamma-aminobutyraldehyde; 4-(L-gamma-Glutamylamino)butanoate; Carboxyspermidine; Carboxynorspermidine; p-Coumaroylputrescine; cis-3-Hydroxy-L-proline

The pathway described above: Arginine and proline metabolism - Onychostoma macrolepis
KEGG pathway omc00330
Class: Metabolism > Amino acid metabolism

Modules complete in this genome
* Polyamine biosynthesis, arginine => ornithine => putrescine (M00134)
* GABA biosynthesis, eukaryotes, putrescine => GABA (M00135)
* Creatine pathway (M00047)
* Proline biosynthesis, glutamate => proline (M00015)
* Proline degradation, proline => glutamate (M00970)
* Proline metabolism (M00972)

Related pathways
* Citrate cycle (TCA cycle); Arginine biosynthesis; Alanine, aspartate and glutamate metabolism; Glycine, serine and threonine metabolism; Cysteine and methionine metabolism; Lysine degradation; beta-Alanine metabolism; D-Amino acid metabolism; Glutathione metabolism; Glyoxylate and dicarboxylate metabolism; Butanoate metabolism; Pantothenate and CoA biosynthesis
